Phytohormone action > auxin > perception and signal transduction > transcriptional repressor (IAA/AUX)
Lotus japonicus, MapMan bin assignment (MapMan store resource 543)

Identifier: 11.2.2.2
Parent bin: Phytohormone action > auxin > perception and signal transduction

Genes assigned to this bin (27):
lotjagi3g1v0371700, lotjagi1g1v0754100, lotjagi5g1v0335600, lotjagi1g1v0713900, lotjagi5g1v0212500, lotjagi2g1v0220300, lotjagi4g1v0274300, lotjagi5g1v0237500, lotjagi5g1v0191800, lotjagi1g1v0781800, lotjagi4g1v0301100, lotjagi5g1v0336100, lotjagi1g1v0382800, lotjagi5g1v0174700, lotjagi3g1v0019000, lotjagi3g1v0021800, lotjagi4g1v0317400, lotjagi5g1v0192400, lotjagi2g1v0125400, lotjagi3g1v0361600, lotjagi1g1v0703700, lotjagi5g1v0174800, lotjagi2g1v0331600, lotjagi1g1v0132800, lotjagi1g1v0713700,
lotjagi5g1v0152900, lotjagi4g1v0447600_lc
